3,4',5-trihydroxystilbene biosynthesis in Camellia oleifera

Class: Phytoalexin biosynthesis. Proteins placed by automatic annotation (unreviewed entries).

Member: long-chain-fatty-acid--CoA ligase (EC 6.2.1.3). Genes: LACS1 (A0A088MTP0), LACS9 (A0A0U2KQ26), LACS4 (A0A451FP35)
  a long-chain fatty acid + ATP + CoA = a long-chain fatty acyl-CoA + AMP + diphosphate [RHEA:15421]
Other members. Genes: LACS2 (A0A088MNJ2)
